Corynebacterium diphtheriae bv. mitis 641/21

Carbohydrate-active enzymes of this genome, by CAZy family (locus or protein name [GenBank protein]).
Taxonomy ID: 1806053
Lineage: cellular organisms; Bacteria; Bacillati; Actinomycetota; Actinomycetes; Mycobacteriales; Corynebacteriaceae; Corynebacterium; Corynebacterium diphtheriae
Glycoside Hydrolases (GH) in 18 proteins; GlycosylTransferases (GT) in 24 proteins; Carbohydrate Esterases (CE) in 6 proteins; Carbohydrate-Binding Modules (CBM) in 3 proteins

GH3 (1): NY044_00210 [UWE92128.1]
GH13 (2): NY044_01340 (fragment) [UWE92306.1]; NY044_06475 [UWE91237.1]
GH18 (1): NY044_00290 (fragment) [UWE92141.1]
GH25 (2): NY044_00825 [UWE92224.1]; NY044_05225 [UWE92956.1]
GH32 (1): NY044_06090 [UWE91172.1]
GH33 (1): NY044_03695 [UWE93145.1]
GH76 (1): NY044_11540 [UWE93225.1]
GH77 (1): NY044_09740 (MalQ) [UWE91765.1]
GHnc (5): NY044_11585 [UWE92072.1]; NY044_05525 [UWE93009.1]; NY044_04915 [UWE92896.1]; NY044_05720 [UWE93044.1]; NY044_04825 [UWE92878.1]
GT1 (1): NY044_11475 (fragment) [UWE92054.1]
GT2 (4): NY044_07320 [UWE91361.1]; NY044_02030 [UWE92421.1]; NY044_00350 [UWE92152.1]; NY044_04405 [UWE92812.1]
GT4 (3): NY044_02910 (MshA) [UWE92562.1]; NY044_00240 [UWE92133.1]; NY044_08090 [UWE93202.1]
GT20 (1): NY044_10830 [UWE91940.1]
GT28 (1): NY044_09145 (MurG) [UWE91662.1]
GT35 (1): NY044_08915 [UWE91620.1]
GT39 (1): NY044_05495 [UWE93005.1]
GT51 (2): NY044_02495 [UWE92493.1]; NY044_00765 [UWE92212.1]
GT53 (1): NY044_01985 [UWE92413.1]
GT81 (1): NY044_06070 [UWE91168.1]
GT85 (1): NY044_01990 [UWE93129.1]
GT87 (3): NY044_00325 [UWE92147.1]; NY044_11205 [UWE92007.1]; NY044_00595 [UWE93111.1]
GT89 (1): NY044_00335 [UWE92149.1]
GT119 (2): NY044_09150 (FtsW) [UWE91663.1]; NY044_01495 [UWE92330.1]
GTnc (1): NY044_02335 [UWE92467.1]
CE1 (2): NY044_00330 [UWE92148.1]; NY044_00320 [UWE92146.1]
CE4 (1): NY044_02110 [UWE92431.1]
CE9 (1): NY044_03590 [UWE92674.1]
CE14 (2): NY044_05780 (McA) [UWE93054.1]; NY044_06000 (MshB) [UWE93095.1]
CBM48+GH13 (3): NY044_06470 (GlgB) [UWE91236.1]; NY044_09010 (GlgX) [UWE91638.1]; NY044_05650 (PulA) [UWE93032.1]